CDP-diacylglycerol biosynthesis in Pantoea vagans

Class: Phospholipid metabolism. Proteins placed by automatic annotation (unreviewed entries).

Sub-pathway: CDP-diacylglycerol from sn-glycerol 3-phosphate
Step 1 of 3: glycerol-3-phosphate 1-O-acyltransferase (EC 2.3.1.15). Genes: plsB (LK04_17325, A0A0U3UET1)
  sn-glycerol 3-phosphate + an acyl-CoA = a 1-acyl-sn-glycero-3-phosphate + CoA [RHEA:15325]
Step 2 of 3: 1-acylglycerol-3-phosphate O-acyltransferase (EC 2.3.1.51). Genes: LK04_02075 (A0A0U3U6W5)
  a 1-acyl-sn-glycero-3-phosphate + an acyl-CoA = a 1,2-diacyl-sn-glycero-3-phosphate + CoA [RHEA:19709]
Step 3 of 3: phosphatidate cytidylyltransferase (EC 2.7.7.41). Genes: cdsA (LK04_14930, A0A0U3UHS2), LK04_13565 (A0A0U3VEW7)
  a 1,2-diacyl-sn-glycero-3-phosphate + CTP + H(+) = a CDP-1,2-diacyl-sn-glycerol + diphosphate [RHEA:16229]
